L-arginine biosynthesis in Paraperlucidibaca baekdonensis

Class: Amino-acid biosynthesis. Proteins placed by automatic annotation (unreviewed entries).

Sub-pathway: N(2)-acetyl-L-ornithine from L-glutamate
Step 1 of 4: amino-acid N-acetyltransferase (EC 2.3.1.1). Genes: argA (DFR26_0616, A0A3E0H9R1)
  L-glutamate + acetyl-CoA = N-acetyl-L-glutamate + CoA + H(+) [RHEA:24292]
Step 1 of 4: amino-acid N-acetyltransferase (EC 2.3.1.1); glutamate N-acetyltransferase (EC 2.3.1.35). Genes: argJ (DFR26_0946, A0A3E0H6U5)
  L-glutamate + acetyl-CoA = N-acetyl-L-glutamate + CoA + H(+) [RHEA:24292]
  N(2)-acetyl-L-ornithine + L-glutamate = N-acetyl-L-glutamate + L-ornithine [RHEA:15349]
Step 2 of 4: acetylglutamate kinase (EC 2.7.2.8). Genes: argB (DFR26_0458, A0A3E0H995)
  N-acetyl-L-glutamate + ATP = N-acetyl-L-glutamyl 5-phosphate + ADP [RHEA:14629]
Step 3 of 4: N-acetyl-gamma-glutamyl-phosphate reductase (EC 1.2.1.38). Genes: argC (DFR26_0006, A0A3E0H7V4)
  N-acetyl-L-glutamate 5-semialdehyde + phosphate + NADP(+) = N-acetyl-L-glutamyl 5-phosphate + NADPH + H(+) [RHEA:21588]
Step 4 of 4: acetylornithine transaminase (EC 2.6.1.11). Genes: argD (DFR26_1048, A0A3E0H5R7)
  N(2)-acetyl-L-ornithine + 2-oxoglutarate = N-acetyl-L-glutamate 5-semialdehyde + L-glutamate [RHEA:18049]

Sub-pathway: carbamoyl phosphate from bicarbonate
Step 1 of 1: carbamoyl-phosphate synthase (glutamine-hydrolyzing) (EC 6.3.5.5). Genes: carA (DFR26_0046, A0A3E0H8E0)
  hydrogencarbonate + L-glutamine + 2 ATP + H2O = carbamoyl phosphate + L-glutamate + 2 ADP + phosphate + 2 H(+) [RHEA:18633]
  L-glutamine + H2O = L-glutamate + NH4(+) [RHEA:15889]
Step 1 of 1: carbamoyl-phosphate synthase (glutamine-hydrolyzing) (EC 6.3.5.5); carbamoyl-phosphate synthase (ammonia) (EC 6.3.4.16). Genes: carB (DFR26_0045, A0A3E0H9J8)
  hydrogencarbonate + L-glutamine + 2 ATP + H2O = carbamoyl phosphate + L-glutamate + 2 ADP + phosphate + 2 H(+) [RHEA:18633]
  hydrogencarbonate + NH4(+) + 2 ATP = carbamoyl phosphate + 2 ADP + phosphate + 2 H(+) [RHEA:18029]

Sub-pathway: L-arginine from L-ornithine and carbamoyl phosphate
Step 2 of 3: argininosuccinate synthase (EC 6.3.4.5). Genes: argG (DFR26_1513, A0A3E0H3L1)
  L-citrulline + L-aspartate + ATP = 2-(N(omega)-L-arginino)succinate + AMP + diphosphate + H(+) [RHEA:10932]
Step 3 of 3: argininosuccinate lyase (EC 4.3.2.1). Genes: argH (DFR26_0239, A0A3E0H8J3)
  2-(N(omega)-L-arginino)succinate = fumarate + L-arginine [RHEA:24020]
